Pathway: Naphthalene degradation - Mucilaginibacter ginkgonis
KEGG pathway mgik00626
Organism: Mucilaginibacter ginkgonis (Prokaryotes > Bacteria > Bacteroidota > Mucilaginibacter)
Genes are placed on KEGG's reference pathway by orthology. The organism may not use every step.
Class: Metabolism > Xenobiotics biodegradation and metabolism

Reactions:
* 1-Hydroxymethylnaphthalene => 1-Naphthaldehyde. 1-Hydroxymethylnaphthalene + NAD+ <=> 1-Naphthaldehyde + NADH + H+ (R06917, EC 1.1.1.1). Catalysed by S-(hydroxymethyl)glutathione dehydrogenase / alcohol dehydrogenase: GO620_014820.
* (2-Naphthyl)methanol => 2-Naphthaldehyde. (2-Naphthyl)methanol + NAD+ <=> 2-Naphthaldehyde + NADH + H+ (R06927, EC 1.1.1.1). Catalysed by S-(hydroxymethyl)glutathione dehydrogenase / alcohol dehydrogenase: GO620_014820.
